Iscu
Organism: Mus musculus (translated from human by orthology)
Identifier: Q9D7P6
Protein name: Iron-sulfur cluster assembly enzyme ISCU

Regulation collected from pathway and interaction resources:
Mtor (Serine/threonine-protein kinase mTOR) activates Iscu [HPRD, PhosphoSite, SIGNOR, iPTMnet; PMID 21725060, 23508953]
Ar (Androgen receptor) regulates transcription of Iscu [HTRIdb; PMID 20610535]
Phosphorylation at Ser15 by Mtor [HPRD, PhosphoSite, SIGNOR; PMID 23508953]; Deptor [SIGNOR; PMID 23508953]; Mlst8 [SIGNOR; PMID 23508953]; Rptor [SIGNOR; PMID 23508953]; Akt1s1 [SIGNOR; PMID 23508953]
Binding partners, no direction known: Nup62 [HuRI, IntAct; PMID 25416956, 32296183]; Sdhb [HINT, IntAct; PMID 24606901, 26749241]